Organism: Pseudonocardia sulfidoxydans NBRC 16205. Proteins placed by automatic annotation (unreviewed entries).

Other members. Genes: PSU4_52000 (A0A511DN48)

Pathway: malonyl-CoA biosynthesis (lipid metabolism) in Pseudonocardia sulfidoxydans NBRC 16205.
